Protoporphyrin-IX biosynthesis in Lonsdalea quercina

Class: Porphyrin-containing compound metabolism. Proteins placed by automatic annotation (unreviewed entries).

Sub-pathway: 5-aminolevulinate from L-glutamyl-tRNA(Glu)
Step 1 of 2: glutamyl-tRNA reductase (EC 1.2.1.70). Genes: hemA (SAMN02982996_00788, A0A1H3XY39)
  (S)-4-amino-5-oxopentanoate + tRNA(Glu) + NADP(+) = L-glutamyl-tRNA(Glu) + NADPH + H(+) [RHEA:12344]
Step 2 of 2: glutamate-1-semialdehyde 2,1-aminomutase (EC 5.4.3.8). Genes: hemL (SAMN02982996_02584, A0A1H4EAT9)
  (S)-4-amino-5-oxopentanoate = 5-aminolevulinate [RHEA:14265]

Sub-pathway: coproporphyrinogen-III from 5-aminolevulinate
Step 1 of 4: porphobilinogen synthase (EC 4.2.1.24). Genes: SAMN02982996_02143 (A0A1H4CW21)
  2 5-aminolevulinate = porphobilinogen + 2 H2O + H(+) [RHEA:24064]
Step 2 of 4: hydroxymethylbilane synthase (EC 2.5.1.61). Genes: hemC (SAMN02982996_02934, A0A1H4F9S5)
  4 porphobilinogen + H2O = hydroxymethylbilane + 4 NH4(+) [RHEA:13185]
Step 3 of 4: uroporphyrinogen-III synthase (EC 4.2.1.75). Genes: SAMN02982996_02933 (A0A1H4F767)
  hydroxymethylbilane = uroporphyrinogen III + H2O [RHEA:18965]
Step 4 of 4: uroporphyrinogen decarboxylase (EC 4.1.1.37). Genes: hemE (SAMN02982996_03295, A0A1H4FZT9)
  uroporphyrinogen III + 4 H(+) = coproporphyrinogen III + 4 CO2 [RHEA:19865]

Sub-pathway: protoporphyrinogen-IX from coproporphyrinogen-III (AdoMet route)
Step 1 of 1: coproporphyrinogen dehydrogenase (EC 1.3.98.3). Genes: SAMN02982996_02685 (A0A1H4EKA9)
  coproporphyrinogen III + 2 S-adenosyl-L-methionine = protoporphyrinogen IX + 2 5'-deoxyadenosine + 2 L-methionine + 2 CO2 [RHEA:15425]

Sub-pathway: protoporphyrinogen-IX from coproporphyrinogen-III (O2 route)
Step 1 of 1: coproporphyrinogen oxidase (EC 1.3.3.3). Genes: hemF (SAMN02982996_02208, A0A1H4D8X0)
  coproporphyrinogen III + O2 + 2 H(+) = protoporphyrinogen IX + 2 CO2 + 2 H2O [RHEA:18257]

Sub-pathway: protoporphyrin-IX from protoporphyrinogen-IX
Step 1 of 1: protoporphyrinogen IX dehydrogenase (quinone) (EC 1.3.5.3). Genes: hemG (SAMN02982996_02150, A0A1H4CVY5)
  protoporphyrinogen IX + 3 a menaquinone = protoporphyrin IX + 3 a menaquinol [RHEA:27409]
  protoporphyrinogen IX + 3 a quinone = protoporphyrin IX + 3 a quinol [RHEA:65032]
  protoporphyrinogen IX + 3 a ubiquinone = protoporphyrin IX + 3 a ubiquinol [RHEA:63936]
